Limonene and pinene degradation - Caenibius tardaugens
KEGG pathway ntd00903
Organism: Caenibius tardaugens (Prokaryotes > Bacteria > Alphaproteobacteria > Caenibius)
Derived from the reference map by orthology, which does not show that the pathway is active here.
Class: Metabolism > Metabolism of terpenoids and polyketides

Reactions:
  Perillyl aldehyde => Perillic acid. Perillyl aldehyde + H2O + NAD+ <=> Perillic acid + NADH + H+ (R06366, EC 1.2.1.3). Catalysed by aldehyde dehydrogenase (NAD+): EGO55_03210, EGO55_06030.
  (R)-Limonene => Limonene-1,2-epoxide. (R)-Limonene + NADH + Oxygen + H+ <=> Limonene-1,2-epoxide + NAD+ + H2O (R06398, EC 1.14.13.107). Catalysed by limonene 1,2-monooxygenase: EGO55_02800, EGO55_04330, EGO55_04790.
  Limonene-1,2-epoxide => Limonene-1,2-diol. Limonene-1,2-epoxide + H2O <=> Limonene-1,2-diol (R05784, EC 3.3.2.8). Catalysed by limonene-1,2-epoxide hydrolase: EGO55_04880, EGO55_10230.
  (S)-Limonene => (4S)-Limonene-1,2-epoxide. (S)-Limonene + NADH + H+ + Oxygen <=> (4S)-Limonene-1,2-epoxide + NAD+ + H2O (R09385, EC 1.14.13.107). Catalysed by limonene 1,2-monooxygenase: EGO55_02800, EGO55_04330, EGO55_04790.
  (4S)-Limonene-1,2-epoxide => (1R,2R,4S)-Limonene-1,2-diol. (4S)-Limonene-1,2-epoxide + H2O <=> (1R,2R,4S)-Limonene-1,2-diol (R09387, EC 3.3.2.8). Catalysed by limonene-1,2-epoxide hydrolase: EGO55_04880, EGO55_10230.
  (S)-Limonene => (4S)-Limonene-1,2-epoxide. (S)-Limonene + NADPH + Oxygen + H+ <=> (4S)-Limonene-1,2-epoxide + NADP+ + H2O (R09389, EC 1.14.13.107). Catalysed by limonene 1,2-monooxygenase: EGO55_02800, EGO55_04330, EGO55_04790.
  (R)-Limonene => Limonene-1,2-epoxide. (R)-Limonene + NADPH + Oxygen + H+ <=> Limonene-1,2-epoxide + NADP+ + H2O (R09393, EC 1.14.13.107). Catalysed by limonene 1,2-monooxygenase: EGO55_02800, EGO55_04330, EGO55_04790.
